DTDP-L-rhamnose biosynthesis in Gemmobacter aquatilis

Class: Carbohydrate biosynthesis. Proteins placed by automatic annotation (unreviewed entries).

Member: dTDP-4-dehydrorhamnose 3,5-epimerase (EC 5.1.3.13). Genes: SAMN04488103_11613 (A0A1H8N216)
  dTDP-4-dehydro-6-deoxy-alpha-D-glucose = dTDP-4-dehydro-beta-L-rhamnose [RHEA:16969]
Member: dTDP-4-dehydrorhamnose reductase (EC 1.1.1.133). Genes: SAMN04488103_11615 (A0A1H8N2C7)
  dTDP-beta-L-rhamnose + NADP(+) = dTDP-4-dehydro-beta-L-rhamnose + NADPH + H(+) [RHEA:21796]
